Tryptophan metabolism in Bacillus flexus 27Col1 1E
Subsystem of AGORA2 Bacillus flexus 27Col1 1E, a genome-scale metabolic model of Bacillus flexus 27Col1 1E, version 2.01. It holds 13 reactions and 16 genes.

1. 5-Hydroxy-L-Tryptophan Decarboxy-Lyase, EC 4.1.1.28
   5-hydroxy-L-tryptophan + H+ => CO2 + Serotonin  (cytosol)
   Genes: g.209156.CDS.3674 or g.209156.CDS.1598

2. 5-Hydroxykynurenamine Decarboxy-Lyase, EC 4.1.1.28
   5-hydroxykynurenine + H+ => 5-Hydroxykynurenamine + CO2  (cytosol)
   Genes: g.209156.CDS.1598 or g.209156.CDS.3674

3. Acetyl Coenzyme A C-Acetyltransferase, EC 2.3.1.9
   2 Acetyl-CoA <=> Acetoacetyl-CoA + CoA  (cytosol)
   Genes: g.209156.CDS.4262 or (g.209156.CDS.4938 or g.209156.CDS.3987 or g.209156.CDS.1514 or g.209156.CDS.3399) or (g.209156.CDS.3399 or g.209156.CDS.1514 or g.209156.CDS.3987 or g.209156.CDS.4938)

4. anthranilate synthase, EC 4.1.3.27
   chorismate + L-glutamine => anthranilate + L-glutamate + H+ + Pyruvate  (cytosol)
   Genes: g.209156.CDS.1283 and unknown gene

5. anthranilate phosphoribosyltransferase, EC 2.4.2.18
   anthranilate + 5-Phospho-alpha-D-ribose 1-diphosphate => Diphosphate + N-(5-Phospho-D-ribosyl)anthranilate  (cytosol)
   Genes: g.209156.CDS.3829 or g.209156.CDS.1754

6. phosphoribosylanthranilate isomerase, EC 5.3.1.24
   N-(5-Phospho-D-ribosyl)anthranilate <=> 1-(2-Carboxyphenylamino)-1-deoxy-D-ribulose 5-phosphate  (cytosol)
   Genes: g.209156.CDS.1767

7. indole-3-glycerol-phosphate synthase, EC 4.1.1.48
   1-(2-Carboxyphenylamino)-1-deoxy-D-ribulose 5-phosphate + H+ => C-(3-Indolyl)-glycerol 3-phosphate + CO2 + H2O  (cytosol)
   Genes: g.209156.CDS.1367

8. tryptophan synthase (indoleglycerol phosphate), EC 4.2.1.20
   C-(3-Indolyl)-glycerol 3-phosphate + L-serine => Glyceraldehyde 3-phosphate + H2O + L-tryptophan  (cytosol)
   Genes: (g.209156.CDS.1068 and g.209156.CDS.1620) or g.209156.CDS.2297

9. L-Tryptophan Decarboxy-Lyase, EC 4.1.1.28
   H+ + L-tryptophan => CO2 + Tryptamine  (cytosol)
   Genes: g.209156.CDS.3674 or g.209156.CDS.1598

10. tryptophan synthase (indoleglycerol phosphate), EC 4.1.2.8, 4.2.1.20
   C-(3-Indolyl)-glycerol 3-phosphate => Glyceraldehyde 3-phosphate + Indole  (cytosol)
   Genes: (g.209156.CDS.1068 and g.209156.CDS.1620) or g.209156.CDS.2297

11. tryptophan synthase (indole), EC 4.2.1.122, 4.2.1.20
   Indole + L-serine => H2O + L-tryptophan  (cytosol)
   Genes: (g.209156.CDS.1620 and g.209156.CDS.1068) or g.209156.CDS.2297

12. anthranilate synthase 2, EC 4.1.3.27
   chorismate + Ammonium => anthranilate + H2O + H+ + Pyruvate  (cytosol)
   Genes: g.209156.CDS.1283 and unknown gene

13. N-Formyl-L-Kynurenine Amidohydrolase, EC 3.5.1.9
   N-formyl-L-kynurenine + H2O => L-kynurenine + Formate + H+  (cytosol)
   Genes: g.209156.CDS.5671

Genes: g.209156.CDS.3674, g.209156.CDS.1598, g.209156.CDS.4262, g.209156.CDS.4938, g.209156.CDS.3987, g.209156.CDS.1514, g.209156.CDS.3399, g.209156.CDS.3829, g.209156.CDS.1754, g.209156.CDS.1283, g.209156.CDS.5671, g.209156.CDS.1367, g.209156.CDS.1767, g.209156.CDS.1068, g.209156.CDS.1620, g.209156.CDS.2297